Vibrio cholerae SP7G
====================

Carbohydrate-active enzymes of this genome, by CAZy family (locus or protein name [GenBank protein]).
Taxonomy ID: 666
Lineage: cellular organisms; Bacteria; Pseudomonadati; Pseudomonadota; Gammaproteobacteria; Vibrionales; Vibrionaceae; Vibrio
Glycoside Hydrolases (GH) in 29 proteins; GlycosylTransferases (GT) in 30 proteins; Polysaccharide Lyases (PL) in 1 proteins; Carbohydrate Esterases (CE) in 3 proteins; Auxiliary Activitys (AA) in 1 proteins; Carbohydrate-Binding Modules (CBM) in 12 proteins

GH1
  HPY08_06170 [QKU78524.1]
GH2
  HPY08_02735 [QKU77893.1]
GH3
  HPY08_10080 (NagZ) [QKU79256.1]
GH9
  HPY08_10450 [QKU79326.1]
GH13
  HPY08_14175 [QKU80063.1]
  HPY08_09205 (TreC) [QKU79091.1]
GH18+CBM5
  HPY08_08340 [QKU79804.1]
  HPY08_13075 [QKU79856.1]
GH20
  HPY08_10460 [QKU79328.1]
  HPY08_03265 [QKU77994.1]
GH23
  HPY08_11130 (MltC) [QKU79451.1]
  HPY08_10045 (SltY) [QKU79249.1]
  HPY08_09400 (MltF) [QKU79129.1]
GH23+CBM50+CBM50+CBM50
  HPY08_03175 [QKU77977.1]
GH32
  HPY08_15955 [QKU80357.1]
GH36
  HPY08_05530 [QKU78413.1]
GH73
  HPY08_03390 (FlgJ) [QKU78019.1]
GH77
  HPY08_13015 (MalQ) [QKU79844.1]
GH94
  HPY08_10465 [QKU79329.1]
GH102
  HPY08_02825 (MltA) [QKU77910.1]
GH103
  HPY08_04555 [QKU78226.1]
GH186
  HPY08_07355 [QKU78746.1]
GHnc
  HPY08_06725 [QKU78626.1]
  HPY08_14185 [QKU80065.1]
  HPY08_04280 (MltG) [QKU78173.1]
  HPY08_09020 [QKU79062.1]
GT1
  HPY08_02035 [QKU77761.1]
GT2
  HPY08_12410 [QKU79654.1]
  HPY08_12300 [QKU79634.1]
  HPY08_12465 [QKU79663.1]
  HPY08_12450 [QKU79660.1]
  HPY08_07360 (MdoH) [QKU78747.1]
  HPY08_12365 [QKU79645.1]
  HPY08_12230 [QKU79622.1]
GT2+GT4
  HPY08_12355 [QKU79643.1]
GT4
  HPY08_12215 [QKU79619.1]
  HPY08_09150 [QKU79085.1]
  HPY08_12220 [QKU79620.1]
  HPY08_09125 [QKU79809.1]
GT4+CE4
  HPY08_12415 [QKU79655.1]
GT5
  HPY08_05360 (GlgA) [QKU78380.1]
GT9
  HPY08_12470 [QKU79664.1]
  HPY08_12420 (WaaF) [QKU79656.1]
  HPY08_12460 [QKU79662.1]
GT19
  HPY08_03130 (LpxB) [QKU77968.1]
GT26
  HPY08_09115 [QKU79079.1]
GT28
  HPY08_02440 (MurG) [QKU77837.1]
GT30
  HPY08_12430 [QKU79658.1]
GT32
  HPY08_12425 [QKU79657.1]
GT35
  HPY08_13010 [QKU79843.1]
GT51
  HPY08_10515 (MrcB) [QKU79338.1]
  HPY08_01300 [QKU77626.1]
GT119
  HPY08_02435 (FtsW) [QKU77836.1]
  HPY08_09015 (MrdB) [QKU79061.1]
GT121
  HPY08_12405 [QKU79653.1]
PLnc
  HPY08_09105 [QKU79077.1]
CE9
  HPY08_08810 (NagA) [QKU79020.1]
CE11
  HPY08_02465 (LpxC) [QKU77842.1]
AA10+CBM5
  HPY08_13570 [QKU79950.1]
CBM5+GH19
  HPY08_09700 [QKU79187.1]
CBM41+CBM41+CBM48+GH13
  HPY08_00995 (PulA) [QKU77566.1]
CBM48+GH13
  HPY08_13020 (GlgB) [QKU79845.1]
CBM50
  HPY08_00170 [QKU77426.1]
  HPY08_13290 [QKU79897.1]
  HPY08_10855 (NlpD) [QKU79397.1]
CBM50+CBM50+CBM50
  HPY08_11740 [QKU79545.1]